L-isoleucine biosynthesis in Corynebacterium vitaeruminis DSM 20294

Class: Amino-acid biosynthesis. Proteins placed by automatic annotation (unreviewed entries).

Sub-pathway: 2-oxobutanoate from L-threonine
Step 1 of 1: threonine ammonia-lyase (EC 4.3.1.19). Genes: ilvA (B843_08825, W5Y2N7)
  L-threonine = 2-oxobutanoate + NH4(+) [RHEA:22108]

Sub-pathway: L-isoleucine from 2-oxobutanoate
Step 1 of 4: acetolactate synthase (EC 2.2.1.6). Genes: B843_06110 (W5Y076), ilvH (B843_06115, W5Y7X5)
  2 pyruvate + H(+) = (2S)-2-acetolactate + CO2 [RHEA:25249]
Step 2 of 4: ketol-acid reductoisomerase (NADP(+)) (EC 1.1.1.86); ketol-acid reductoisomerase [NAD(P)(+)] (EC 1.1.1.383). Genes: ilvC (B843_06120, W5Y0Z3)
  (2R)-2,3-dihydroxy-3-methylbutanoate + NADP(+) = (2S)-2-acetolactate + NADPH + H(+) [RHEA:22068]
  (2R,3R)-2,3-dihydroxy-3-methylpentanoate + NADP(+) = (S)-2-ethyl-2-hydroxy-3-oxobutanoate + NADPH + H(+) [RHEA:13493]
Step 3 of 4: dihydroxy-acid dehydratase (EC 4.2.1.9). Genes: ilvD (B843_06095, W5Y0Y9)
  (2R)-2,3-dihydroxy-3-methylbutanoate = 3-methyl-2-oxobutanoate + H2O [RHEA:24809]
  (2R,3R)-2,3-dihydroxy-3-methylpentanoate = (S)-3-methyl-2-oxopentanoate + H2O [RHEA:27694]
Step 4 of 4: branched-chain-amino-acid transaminase (EC 2.6.1.42). Genes: B843_09155 (W5Y1R8)
  L-valine + 2-oxoglutarate = 3-methyl-2-oxobutanoate + L-glutamate [RHEA:24813]
  L-isoleucine + 2-oxoglutarate = (S)-3-methyl-2-oxopentanoate + L-glutamate [RHEA:24801]
  L-leucine + 2-oxoglutarate = 4-methyl-2-oxopentanoate + L-glutamate [RHEA:18321]
